MapMan bin: Chromatin organisation > histone chaperone activities > FACT histone chaperone complex > component SPT16
Species: Punica granatum
Database: MapMan bin assignment (PLAZA 5.0)
Identifier: 12.2.2.1
Parent bin: Chromatin organisation > histone chaperone activities > FACT histone chaperone complex

Genes assigned to this bin (1):
- PGR042G3655
